# Purine metabolism - Candidatus Electrothrix communis
KEGG pathway ecom00230
Organism: Candidatus Electrothrix communis (Prokaryotes > Bacteria > Thermodesulfobacteriota > Electrothrix)
Projected from a reference pathway through KEGG orthologs, so not all of it need apply to this organism.
Class: Metabolism > Nucleotide metabolism

[Guanine ribonucleotide biosynthesis, IMP => GDP,GTP (module M00050, complete in this genome)]
Step 1: IMP => Xanthosine 5'-phosphate. IMP + NAD+ + H2O <=> Xanthosine 5'-phosphate + NADH + H+ (R01130, EC 1.1.1.205). Catalysed by IMP dehydrogenase: guaB (QTN59_04425).
Step 2: Xanthosine 5'-phosphate => GMP. ATP + Xanthosine 5'-phosphate + Ammonia <=> AMP + Diphosphate + GMP (R01230, EC 6.3.5.2). Catalysed by GMP synthase (glutamine-hydrolysing): guaA (QTN59_04430). Alternatively: ATP + Xanthosine 5'-phosphate + L-Glutamine + H2O <=> AMP + Diphosphate + GMP + L-Glutamate (R01231, EC 6.3.5.2). Catalysed by GMP synthase (glutamine-hydrolysing): guaA.
Step 3: GMP <=> GDP. ATP + GMP <=> ADP + GDP (R00332, EC 2.7.4.8). Catalysed by guanylate kinase: gmk (QTN59_08495).
Step 4: GDP <=> GTP. ATP + GDP <=> ADP + GTP (R00330, EC 2.7.4.6). Catalysed by nucleoside-diphosphate kinase: ndk (QTN59_11375).

[Adenine ribonucleotide biosynthesis, IMP => ADP,ATP (module M00049, complete in this genome)]
Step 1: IMP => N6-(1,2-Dicarboxyethyl)-AMP. GTP + IMP + L-Aspartate <=> GDP + Orthophosphate + N6-(1,2-Dicarboxyethyl)-AMP (R01135, EC 6.3.4.4). Catalysed by adenylosuccinate synthase: QTN59_00600, QTN59_07440.
Step 2: N6-(1,2-Dicarboxyethyl)-AMP => AMP. N6-(1,2-Dicarboxyethyl)-AMP <=> Fumarate + AMP (R01083, EC 4.3.2.2). Catalysed by adenylosuccinate lyase: purB (QTN59_02080), QTN59_16330.
Step 3: AMP <=> ADP. ATP + AMP <=> 2 ADP (R00127, EC 2.7.4.3). Catalysed by adenylate kinase: QTN59_09235, QTN59_19650.
Step 4: ADP <=> ATP. ATP + NDP <=> ADP + Nucleoside triphosphate (R00331, EC 2.7.4.6). Catalysed by nucleoside-diphosphate kinase: ndk.

[De novo purine biosynthesis, PRPP + glutamine => IMP (module M00048, partly present)]
Step 1: 5-Phospho-alpha-D-ribose 1-diphosphate + L-Glutamine => 5-Phosphoribosylamine. 5-Phosphoribosylamine + Diphosphate + L-Glutamate <=> L-Glutamine + 5-Phospho-alpha-D-ribose 1-diphosphate + H2O (R01072, EC 2.4.2.14). Catalysed by amidophosphoribosyltransferase: purF (QTN59_04415).
Step 2: 5-Phosphoribosylamine => 5'-Phosphoribosylglycinamide. ATP + 5-Phosphoribosylamine + Glycine <=> ADP + Orthophosphate + 5'-Phosphoribosylglycinamide (R04144, EC 6.3.4.13). Catalysed by phosphoribosylamine---glycine ligase: purD (QTN59_21185).
Step 3: 5'-Phosphoribosylglycinamide => 5'-Phosphoribosyl-N-formylglycinamide. 10-Formyltetrahydrofolate + 5'-Phosphoribosylglycinamide <=> Tetrahydrofolate + 5'-Phosphoribosyl-N-formylglycinamide (R04325, EC 2.1.2.2). Catalysed by phosphoribosylglycinamide formyltransferase 1: QTN59_14600.
Step 4: 5'-Phosphoribosyl-N-formylglycinamide => 2-(Formamido)-N1-(5'-phosphoribosyl)acetamidine. ATP + 5'-Phosphoribosyl-N-formylglycinamide + L-Glutamine + H2O <=> ADP + Orthophosphate + 2-(Formamido)-N1-(5'-phosphoribosyl)acetamidine + L-Glutamate (R04463, EC 6.3.5.3). Catalysed by phosphoribosylformylglycinamidine synthase: purL (QTN59_19210).
Step 5: 2-(Formamido)-N1-(5'-phosphoribosyl)acetamidine => Aminoimidazole ribotide. ATP + 2-(Formamido)-N1-(5'-phosphoribosyl)acetamidine <=> ADP + Orthophosphate + Aminoimidazole ribotide (R04208, EC 6.3.3.1). Catalysed by phosphoribosylformylglycinamidine cyclo-ligase: purM (QTN59_06175).
Step 6: Aminoimidazole ribotide => 5-Carboxyamino-1-(5-phospho-D-ribosyl)imidazole. Reaction R07404. No gene is listed for this step.
Step 7: 5-Carboxyamino-1-(5-phospho-D-ribosyl)imidazole <=> 1-(5-Phospho-D-ribosyl)-5-amino-4-imidazolecarboxylate (R07405, EC 5.4.99.18). Catalysed by 5-(carboxyamino)imidazole ribonucleotide mutase: QTN59_20675.
Step 8: 1-(5-Phospho-D-ribosyl)-5-amino-4-imidazolecarboxylate <=> 1-(5'-Phosphoribosyl)-5-amino-4-(N-succinocarboxamide)-imidazole. ATP + 1-(5-Phospho-D-ribosyl)-5-amino-4-imidazolecarboxylate + L-Aspartate <=> ADP + Orthophosphate + 1-(5'-Phosphoribosyl)-5-amino-4-(N-succinocarboxamide)-imidazole (R04591, EC 6.3.2.6). Catalysed by phosphoribosylaminoimidazole-succinocarboxamide synthase: QTN59_09240.
Step 9: 1-(5'-Phosphoribosyl)-5-amino-4-(N-succinocarboxamide)-imidazole <=> 1-(5'-Phosphoribosyl)-5-amino-4-imidazolecarboxamide. 1-(5'-Phosphoribosyl)-5-amino-4-(N-succinocarboxamide)-imidazole <=> Fumarate + 1-(5'-Phosphoribosyl)-5-amino-4-imidazolecarboxamide (R04559, EC 4.3.2.2). Catalysed by adenylosuccinate lyase: purB, QTN59_16330.
Step 10: 1-(5'-Phosphoribosyl)-5-amino-4-imidazolecarboxamide => 1-(5'-Phosphoribosyl)-5-formamido-4-imidazolecarboxamide. 10-Formyltetrahydrofolate + 1-(5'-Phosphoribosyl)-5-amino-4-imidazolecarboxamide <=> Tetrahydrofolate + 1-(5'-Phosphoribosyl)-5-formamido-4-imidazolecarboxamide (R04560, EC 2.1.2.3). Catalysed by phosphoribosylaminoimidazolecarboxamide formyltransferase / IMP cyclohydrolase: QTN59_15975.
Step 11: 1-(5'-Phosphoribosyl)-5-formamido-4-imidazolecarboxamide <=> IMP. IMP + H2O <=> 1-(5'-Phosphoribosyl)-5-formamido-4-imidazolecarboxamide (R01127, EC 3.5.4.10). Catalysed by phosphoribosylaminoimidazolecarboxamide formyltransferase / IMP cyclohydrolase: QTN59_15975.

[Adenine ribonucleotide degradation, AMP => Urate (module M00958, partly present)]
Step 1: AMP => IMP. Reaction R00181. No gene is listed for this step.
Step 2: IMP => Inosine. IMP + H2O <=> Inosine + Orthophosphate (R01126, EC 3.1.3.-). Catalysed by GMP/IMP 5'-nucleotidase: QTN59_16565.
Step 3: From the substrate of step 1: AMP => Adenosine. Reaction R00183. No gene is listed for this step.
Step 4: Adenosine => Inosine. Adenosine + H2O <=> Inosine + Ammonia (R01560, EC 3.5.4.4). Catalysed by purine-nucleoside/S-methyl-5'-thioadenosine phosphorylase / adenosine deaminase: pgeF (QTN59_08330).
Step 5: Inosine <=> Hypoxanthine. Inosine + Orthophosphate <=> Hypoxanthine + alpha-D-Ribose 1-phosphate (R01863, EC 2.4.2.1). Catalysed by purine-nucleoside phosphorylase: QTN59_01020; purine-nucleoside/S-methyl-5'-thioadenosine phosphorylase / adenosine deaminase: pgeF; purine/pyrimidine-nucleoside phosphorylase: QTN59_00735.
Step 6: Hypoxanthine => Xanthine. Hypoxanthine + NAD+ + H2O <=> Xanthine + NADH + H+ (R01768, EC 1.17.1.4). Catalysed by xanthine dehydrogenase small subunit: QTN59_01005; xanthine dehydrogenase large subunit: QTN59_01010.
Step 7: Xanthine => Urate. Xanthine + NAD+ + H2O <=> Urate + NADH + H+ (R02103, EC 1.17.1.4). Catalysed by xanthine dehydrogenase small subunit: QTN59_01005; xanthine dehydrogenase large subunit: QTN59_01010.

[Deoxyribonucleotide biosynthesis, ADP/GDP/CDP/UDP => dATP/dGTP/dCTP/dUTP (module M00053, partly present)]
Step 1: ADP => dADP. dADP + Thioredoxin disulfide + H2O <=> Thioredoxin + ADP (R02017, EC 1.17.4.1). Catalysed by ribonucleoside-diphosphate reductase alpha chain: QTN59_14385.
Step 2: dADP <=> dATP. ATP + dADP <=> ADP + dATP (R01137, EC 2.7.4.6). Catalysed by nucleoside-diphosphate kinase: ndk.
Step 3: New starting compound: GDP => dGDP. dGDP + Thioredoxin disulfide + H2O <=> GDP + Thioredoxin (R02019, EC 1.17.4.1). Catalysed by ribonucleoside-diphosphate reductase alpha chain: QTN59_14385.
Step 4: dGDP <=> dGTP. ATP + dGDP <=> ADP + dGTP (R01857, EC 2.7.4.6). Catalysed by nucleoside-diphosphate kinase: ndk.
Step 5: New starting compound: CDP => dCDP. dCDP + Thioredoxin disulfide + H2O <=> Thioredoxin + CDP (R02024, EC 1.17.4.1). Catalysed by ribonucleoside-diphosphate reductase alpha chain: QTN59_14385.
Step 6: dCDP => dCTP. ATP + dCDP <=> ADP + dCTP (R02326, EC 2.7.4.6). Catalysed by nucleoside-diphosphate kinase: ndk.
Step 7: New starting compound: UDP => dUDP. dUDP + Thioredoxin disulfide + H2O <=> Thioredoxin + UDP (R02018, EC 1.17.4.1). Catalysed by ribonucleoside-diphosphate reductase alpha chain: QTN59_14385.
Step 8: dUDP => dUTP. ATP + dUDP <=> ADP + dUTP (R02331, EC 2.7.4.6). Catalysed by nucleoside-diphosphate kinase: ndk.

[Guanine ribonucleotide degradation, GMP => Urate (module M00959, partly present)]
Step 1: GMP => Guanosine. GMP + H2O <=> Guanosine + Orthophosphate (R01227, EC 3.1.3.-). Catalysed by GMP/IMP 5'-nucleotidase: QTN59_16565.
Step 2: Guanosine <=> Guanine. Guanosine + Orthophosphate <=> Guanine + alpha-D-Ribose 1-phosphate (R02147, EC 2.4.2.1). Catalysed by purine-nucleoside phosphorylase: QTN59_01020; purine-nucleoside/S-methyl-5'-thioadenosine phosphorylase / adenosine deaminase: pgeF; purine/pyrimidine-nucleoside phosphorylase: QTN59_00735.
Step 3: Guanine => Xanthine. Reaction R01676. No gene is listed for this step.
Step 4: Xanthine => Urate. Reaction R02103 (QTN59_01005, QTN59_01010), as in step 7 of module M00958.

[Further reactions]
D-Ribose 5-phosphate => 5-Phospho-alpha-D-ribose 1-diphosphate. ATP + D-Ribose 5-phosphate <=> AMP + 5-Phospho-alpha-D-ribose 1-diphosphate (R01049, EC 2.7.6.1). Catalysed by ribose-phosphate pyrophosphokinase: prs (QTN59_05665), QTN59_10095.
Adenine => Hypoxanthine. Adenine + H2O <=> Hypoxanthine + Ammonia (R01244, EC 3.5.4.2). Catalysed by adenine deaminase: ade (QTN59_20175).
Hypoxanthine => IMP. IMP + Diphosphate <=> Hypoxanthine + 5-Phospho-alpha-D-ribose 1-diphosphate (R01132, EC 2.4.2.8). Catalysed by hypoxanthine phosphoribosyltransferase: hpt (QTN59_09335).
Adenine <=> Deoxyadenosine. Deoxyadenosine + Orthophosphate <=> Adenine + 2-Deoxy-D-ribose 1-phosphate (R02557, EC 2.4.2.1). Catalysed by purine-nucleoside phosphorylase: QTN59_01020.
dAMP <=> dADP. ATP + dAMP <=> ADP + dADP (R01547, EC 2.7.4.3). Catalysed by adenylate kinase: QTN59_09235, QTN59_19650.
Deoxyinosine <=> Hypoxanthine. Deoxyinosine + Orthophosphate <=> Hypoxanthine + 2-Deoxy-D-ribose 1-phosphate (R02748, EC 2.4.2.1). Catalysed by purine-nucleoside phosphorylase: QTN59_01020.
Adenosine <=> Adenine. Adenosine + Orthophosphate <=> Adenine + alpha-D-Ribose 1-phosphate (R01561, EC 2.4.2.1). Catalysed by purine-nucleoside phosphorylase: QTN59_01020; purine-nucleoside/S-methyl-5'-thioadenosine phosphorylase / adenosine deaminase: pgeF; purine/pyrimidine-nucleoside phosphorylase: QTN59_00735.
Xanthine => Xanthosine 5'-phosphate. Xanthosine 5'-phosphate + Diphosphate <=> Xanthine + 5-Phospho-alpha-D-ribose 1-diphosphate (R02142, EC 2.4.2.8). Catalysed by hypoxanthine phosphoribosyltransferase: hpt.
Xanthosine <=> Xanthine. Xanthosine + Orthophosphate <=> Xanthine + alpha-D-Ribose 1-phosphate (R02297, EC 2.4.2.1). Catalysed by purine-nucleoside phosphorylase: QTN59_01020; purine/pyrimidine-nucleoside phosphorylase: QTN59_00735.
ATP => 3',5'-Cyclic AMP. ATP <=> 3',5'-Cyclic AMP + Diphosphate (R00089, EC 4.6.1.1). Catalysed by adenylate cyclase: QTN59_03255, QTN59_08675, QTN59_11475, QTN59_19150.
Guanine => GMP. GMP + Diphosphate <=> Guanine + 5-Phospho-alpha-D-ribose 1-diphosphate (R01229, EC 2.4.2.8). Catalysed by hypoxanthine phosphoribosyltransferase: hpt.
dGTP => dGMP. dGTP + H2O <=> dGMP + Diphosphate (R01855, EC 3.6.1.-). Catalysed by XTP/dITP diphosphohydrolase: QTN59_14335.
dGMP <=> dGDP. ATP + dGMP <=> ADP + dGDP (R02090, EC 2.7.4.8). Catalysed by guanylate kinase: gmk.
N6-Succino-2-amino-2'-deoxyadenylate => dZMP. N6-Succino-2-amino-2'-deoxyadenylate <=> dZMP + Fumarate (R12851, EC 4.3.2.2). Catalysed by adenylosuccinate lyase: purB, QTN59_16330.
dZMP => dZDP. dZMP + ATP <=> dZDP + ADP (R12852, EC 2.7.4.8). Catalysed by guanylate kinase: gmk.
dZDP => dZTP. dZDP + ATP <=> dZTP + ADP (R12853, EC 2.7.4.6). Catalysed by nucleoside-diphosphate kinase: ndk.
Deoxyguanosine <=> Guanine. Deoxyguanosine + Orthophosphate <=> Guanine + 2-Deoxy-D-ribose 1-phosphate (R01969, EC 2.4.2.1). Catalysed by purine-nucleoside phosphorylase: QTN59_01020.
dGTP => Deoxyguanosine. dGTP + H2O <=> Deoxyguanosine + Triphosphate (R01856, EC 3.1.5.1). Catalysed by dGTPase: QTN59_06875, QTN59_07155.
GTP => Guanosine 3'-diphosphate 5'-triphosphate. ATP + GTP <=> AMP + Guanosine 3'-diphosphate 5'-triphosphate (R00429, EC 2.7.6.5). Catalysed by GTP diphosphokinase / guanosine-3',5'-bis(diphosphate) 3'-diphosphatase: QTN59_00515, QTN59_11610.
Guanosine 3'-diphosphate 5'-triphosphate <=> Guanosine 3',5'-bis(diphosphate). Guanosine 3'-diphosphate 5'-triphosphate + H2O <=> Guanosine 3',5'-bis(diphosphate) + Orthophosphate (R03409, EC 3.6.1.11, 3.6.1.40). Catalysed by exopolyphosphatase / guanosine-5'-triphosphate,3'-diphosphate pyrophosphatase: ppx (QTN59_17695).
Guanosine 3',5'-bis(diphosphate) <=> GDP. Guanosine 3',5'-bis(diphosphate) + H2O <=> GDP + Diphosphate (R00336, EC 3.1.7.2). Catalysed by GTP diphosphokinase / guanosine-3',5'-bis(diphosphate) 3'-diphosphatase: QTN59_00515, QTN59_11610.
GTP => 3',5'-Cyclic GMP. GTP <=> 3',5'-Cyclic GMP + Diphosphate (R00434, EC 4.6.1.1). Catalysed by adenylate cyclase: QTN59_03255, QTN59_08675, QTN59_11475, QTN59_19150.
IDP <=> ITP. ATP + IDP <=> ADP + ITP (R00722, EC 2.7.4.6). Catalysed by nucleoside-diphosphate kinase: ndk.
ITP => IMP. ITP + H2O <=> IMP + Diphosphate (R00720, EC 3.6.1.66). Catalysed by XTP/dITP diphosphohydrolase: QTN59_14335.
ADP-ribose => D-Ribose 5-phosphate. ADP-ribose + H2O <=> AMP + D-Ribose 5-phosphate (R01054, EC 3.6.1.13, 3.6.1.-). Catalysed by ADP-ribose diphosphatase: QTN59_11415.
alpha-D-Ribose 1-phosphate <=> D-Ribose 5-phosphate (R01057, EC 5.4.2.2). Catalysed by phosphoglucomutase: pgm (QTN59_18215); phosphomannomutase / phosphoglucomutase: QTN59_01330.
XTP => Xanthosine 5'-phosphate. XTP + H2O <=> Xanthosine 5'-phosphate + Diphosphate (R02720, EC 3.6.1.66). Catalysed by XTP/dITP diphosphohydrolase: QTN59_14335.
dIDP <=> dITP. ATP + dIDP <=> ADP + dITP (R03530, EC 2.7.4.6). Catalysed by nucleoside-diphosphate kinase: ndk.
dITP => 2'-Deoxyinosine 5'-phosphate. dITP + H2O <=> 2'-Deoxyinosine 5'-phosphate + Diphosphate (R03531, EC 3.6.1.66). Catalysed by XTP/dITP diphosphohydrolase: QTN59_14335.
Sulfate => Adenylyl sulfate. ATP + Sulfate <=> Diphosphate + Adenylyl sulfate (R00529, EC 2.7.7.4). Catalysed by sulfate adenylyltransferase: sat (QTN59_02905), QTN59_19885.

[Modules complete in this genome]
Adenine ribonucleotide biosynthesis, IMP => ADP,ATP (M00049)
Guanine ribonucleotide biosynthesis, IMP => GDP,GTP (M00050)
PRPP biosynthesis, ribose-5P => PRPP (M00005)
